Glyoxylate cycle in Vibrio maritimus

Class: Carbohydrate metabolism. Proteins placed by automatic annotation (unreviewed entries).

Sub-pathway: (S)-malate from isocitrate
Step 2 of 2: malate synthase (EC 2.3.3.9). Genes: glcB (JCM19235_6068, A0A090RQ61), glcB (JCM19240_5038, A0A090TJR8)
  glyoxylate + acetyl-CoA + H2O = (S)-malate + CoA + H(+) [RHEA:18181]
